Glycosylphosphatidylinositol-anchor biosynthesis in Cryptococcus amylolentus CBS 6039

Class: Glycolipid biosynthesis. Proteins placed by automatic annotation (unreviewed entries).

Other members. Genes: L202_07061 (A0A1E3HEG4), L202_05491 (A0A1E3HKM8), L202_04624 (A0A1E3HP10), L202_04084 (A0A1E3HQ27), L202_02868 (A0A1E3HWK6), L202_02976 (A0A1E3HWW6), L202_01992 (A0A1E3HZ45), L202_02299 (A0A1E3I017), L202_00133 (A0A1E3I601), L202_01448 (A0A1E3I612), L202_00073 (A0A1E3I881)
